EMBL GEMs Treponema pallidum subsp pallidum str Sea 81 4: Purine and Pyrimidine Biosynthesis
Organism: Treponema pallidum subsp pallidum str Sea 81 4
4 reactions and 1 gene.
The model file names no subsystems; reactions are grouped by the subsystem or pathway that their identifiers have in BiGG, VMH, KEGG or MetaCyc, so a group may be only a fragment of its pathway.

1. Adenylosuccinate synthase (ADSS), EC 6.3.4.4
   L-Aspartate + GTP + IMP -> N6-(1,2-Dicarboxyethyl)-AMP + GDP + 2 H+ + Phosphate  (cytosol)

2. Adenylsuccinate lyase (ADSL1r), EC 4.3.2.2
   N6-(1,2-Dicarboxyethyl)-AMP <-> AMP + Fumarate  (cytosol)

3. CTP synthase (glutamine) (CTPS2), EC 6.3.4.2
   ATP + L-Glutamine + H2O + UTP -> ADP + CTP + L-Glutamate + 2 H+ + Phosphate  (cytosol)
   Genes: WP_010881754.1

4. Guanylate kinase  GMPdATP (GK2), EC 2.7.4.8
   DATP + GMP <-> DADP + GDP  (cytosol)